Organism: Aspergillus ochraceoroseus. Proteins placed by automatic annotation (unreviewed entries).

Member: purine-nucleoside phosphorylase (EC 2.4.2.1). Genes: AOCH_000488 (A0A0F8VS44)
  a purine D-ribonucleoside + phosphate = a purine nucleobase + alpha-D-ribose 1-phosphate [RHEA:19805]

Pathway: purine nucleoside salvage (purine metabolism) in Aspergillus ochraceoroseus.
